Eggerthella lenta DSM 2243
==========================

Carbohydrate-active enzymes of this genome, by CAZy family (locus or protein name [GenBank protein]).
Taxonomy ID: 479437
Lineage: cellular organisms; Bacteria; Bacillati; Actinomycetota; Coriobacteriia; Eggerthellales; Eggerthellaceae; Eggerthella; Eggerthella lenta
Glycoside Hydrolases (GH) in 4 proteins; GlycosylTransferases (GT) in 35 proteins; Carbohydrate Esterases (CE) in 2 proteins

GH2 (1): Elen_1202 [ACV55172.1]
GH25 (1): Elen_2513 [ACV56468.1]
GH73 (2): Elen_1506 [ACV55474.1]; Elen_0792 [ACV54766.1]
GT2 (13): Elen_1918 [ACV55882.1]; Elen_1210 [ACV55180.1]; Elen_0843 [ACV54817.1]; Elen_2054 [ACV56018.1]; Elen_1245 [ACV55215.1]; Elen_2038 [ACV56002.1]; Elen_0633 [ACV54618.1]; Elen_1726 [ACV55691.1]; Elen_2039 [ACV56003.1]; Elen_2415 [ACV56373.1]; Elen_2037 [ACV56001.1]; Elen_2040 [ACV56004.1]; Elen_2437 [ACV56393.1]
GT2+GT2 (2): Elen_2052 [ACV56016.1]; Elen_2042 [ACV56006.1]
GT4 (4): Elen_2021 [ACV55985.1]; Elen_0632 [ACV54617.1]; Elen_2441 [ACV56397.1]; Elen_2418 [ACV56376.1]
GT14 (1): Elen_2434 [ACV56390.1]
GT20 (1): Elen_1968 [ACV55932.1]
GT26 (1): Elen_2443 [ACV56399.1]
GT28 (2): Elen_2095 [ACV56058.1]; Elen_1241 [ACV55211.1]
GT51 (3): Elen_2512 [ACV56467.1]; Elen_0586 [ACV54571.1]; Elen_2337 [ACV56295.1]
GT111 (1): Elen_2047 [ACV56011.1]
GT119 (3): Elen_1261 [ACV55231.1]; Elen_2096 [ACV56059.1]; Elen_3042 [ACV56985.1]
GT122 (1): Elen_2438 [ACV56394.1]
GTnc (3): Elen_2427 [ACV56385.1]; Elen_1913 [ACV55877.1]; Elen_2034 [ACV55998.1]
CE4 (1): Elen_3002 [ACV56945.1]
CE9 (1): Elen_2154 [ACV56117.1]